# Tyrosinemia Type I (SMP0125591, PW127155)

Organism: Homo sapiens
Category: Metabolite Pathway / Disease

## Description
Tyrosinemia type I, also known as fumarylacetoacetase or FAH deficiency, is the most severe type of tyrosinemia, a buildup of tyrosine in the body. It is caused by an autosomal recessive mutation in the the FAH gene that encodes for fumarylacetoacetase, an enzyme that is responsible for the last of five steps that are involved in the metabolic breakdown of tyrosine in the liver and kidneys. The lack of this enzyme's function leads to a buildup of 4-fumarylacetoacetic acid as it couldn't be broken down to fumaric acid and acetoacetic acid. This also leads to an increased concentration of maleylacetoacetic acid. This eventually leads to the increased concentration of L-tyrosine in the body. Symptoms of tyrosinemia type I include jaundice and an enlarged liver, kidney dysfunction, as well as a failure to grow, as foods with high protein and amino acids lead to increased symptoms. Additionally, individuals are more at risk for future liver cancer.

## Reactions among these elements
1. Maleylacetoacetic acid => 4-Fumarylacetoacetic acid; catalysed by Maleylacetoacetate isomerase (GSTZ1)
2. 4-Fumarylacetoacetic acid + Water => Acetoacetic acid + Fumaric acid; catalysed by Fumarylacetoacetase (FAH)
3. L-Tyrosine + Oxoglutaric acid <=> 4-Hydroxyphenylpyruvic acid + L-Glutamic acid; catalysed by Tyrosine aminotransferase (TAT), tyrosine aminotransferase, Aspartate aminotransferase, cytoplasmic
4. Oxoglutaric acid + L-Aspartic acid => Oxalacetic acid + L-Glutamic acid; catalysed by Aspartate aminotransferase, cytoplasmic (GOT1)
5. Homovanillin + NADP + Water => p-Hydroxyphenylacetic acid + NADPH; catalysed by Aldehyde dehydrogenase, dimeric NADP-preferring (ALDH3A1)

## Proteins
Tyrosine aminotransferase (TAT, P17735); Aspartate aminotransferase, cytoplasmic (GOT1, P17174); 4-hydroxyphenylpyruvate dioxygenase (HPD, P32754); Maleylacetoacetate isomerase (GSTZ1, O43708); Fumarylacetoacetase (FAH, P16930); Aromatic-L-amino-acid decarboxylase (DDC, P20711); Aldehyde dehydrogenase, dimeric NADP-preferring (ALDH3A1, P30838); Tyrosinase (TYR, P14679); Dopamine beta-hydroxylase (DBH, P09172); L-dopachrome tautomerase (DCT, P40126); Phenylethanolamine N-methyltransferase (PNMT, P11086); Amine oxidase [flavin-containing] A (MAOA, P21397); Alcohol dehydrogenase 1A (ADH1A, P07327); Homogentisate 1,2-dioxygenase (HGD, Q93099); Macrophage migration inhibitory factor (MIF, P14174); Amiloride-sensitive amine oxidase [copper-containing] (AOC1, P19801); Catechol O-methyltransferase (COMT, P21964); 3-hydroxyanthranilate 3,4-dioxygenase (HAAO, P46952)

## Genes in the diagram
CDR20291_0805

## Compounds and other labels in the diagram
4-Fumarylacetoacetic acid; 4-Hydroxyphenylpyruvic acid; Acetoacetic acid; Dopamine; Fumaric acid; Homogentisic acid; Homovanillin; L-Aspartic acid; L-Glutamic acid; L-Tyrosine; Maleylacetoacetic acid; NADP; NADPH; Oxalacetic acid; Oxoglutaric acid; p-Hydroxyphenylacetic acid; Tyramine

## References
PMID 7249373, PMID 8028615, PMID 8473520, PMID 20301688, PMID 25635379, PMID 6577005, PMID 21633705, PMID 7678807, PMID 16734418, PMID 10652282, PMID 23157446, PMID 22745813, PMID 1973834, PMID 7908801, PMID 7999802, PMID 1974457